S-adenosyl-L-methionine biosynthesis in Melghiribacillus thermohalophilus

Class: Amino-acid biosynthesis. Proteins placed by automatic annotation (unreviewed entries).

Sub-pathway: S-adenosyl-L-methionine from L-methionine
Step 1 of 1: methionine adenosyltransferase (EC 2.5.1.6). Genes: metK (EDD68_1306, A0A4R3MPR1)
  L-methionine + ATP + H2O = S-adenosyl-L-methionine + phosphate + diphosphate [RHEA:21080]
